Organism: Thermothelomyces thermophilus ATCC 42464. Proteins placed by automatic annotation (unreviewed entries).

Sub-pathway: 2-oxobutanoate from L-threonine
Step 1 of 1: threonine ammonia-lyase (EC 4.3.1.19). Genes: MYCTH_2309088 (G2QHY2)
  L-threonine = 2-oxobutanoate + NH4(+) [RHEA:22108]

Sub-pathway: L-isoleucine from 2-oxobutanoate
Step 1 of 4: acetolactate synthase (EC 2.2.1.6). Genes: MYCTH_2299597 (G2Q6M8)
  2 pyruvate + H(+) = (2S)-2-acetolactate + CO2 [RHEA:25249]
Step 2 of 4: ketol-acid reductoisomerase (NADP(+)) (EC 1.1.1.86); ketol-acid reductoisomerase [NAD(P)(+)] (EC 1.1.1.383). Genes: MYCTH_2133056 (G2QAU9)
  (2R)-2,3-dihydroxy-3-methylbutanoate + NADP(+) = (2S)-2-acetolactate + NADPH + H(+) [RHEA:22068]
  (2R,3R)-2,3-dihydroxy-3-methylpentanoate + NADP(+) = (S)-2-ethyl-2-hydroxy-3-oxobutanoate + NADPH + H(+) [RHEA:13493]
Step 3 of 4: dihydroxy-acid dehydratase (EC 4.2.1.9). Genes: MYCTH_2301934 (G2QAM5), MYCTH_68509 (G2QC93)
  (2R,3R)-2,3-dihydroxy-3-methylpentanoate = (S)-3-methyl-2-oxopentanoate + H2O [RHEA:27694]
  (2R)-2,3-dihydroxy-3-methylbutanoate = 3-methyl-2-oxobutanoate + H2O [RHEA:24809]

Not placed at a step:
Other members. Genes: MYCTH_2085059 (G2QMX9)

Pathway: L-isoleucine biosynthesis (amino-acid biosynthesis) in Thermothelomyces thermophilus ATCC 42464.
